Methylglyoxal degradation in Hordeum vulgare subsp. vulgare

Class: Secondary metabolite metabolism. Proteins placed by automatic annotation (unreviewed entries).

Sub-pathway: (R)-lactate from methylglyoxal
Step 1 of 2: lactoylglutathione lyase (EC 4.4.1.5). Genes: F2CQ08, F2CQP8, F2DAY3, F2DM28, LOC123428419 (A0A8I6WF89), LOC123407128 (A0A8I7BJJ3)
  (R)-S-lactoylglutathione = methylglyoxal + glutathione [RHEA:19069]

Not placed at a step:
Other members. Genes: LOC123424498 (A0A8I6WWP3), LOC123452850 (A0A8I6XTX7), LOC123407128 (A0A8I6YJ76)
